One subsystem of EMBL GEMs Phaseolibacter flectens ATCC 12775, a genome-scale metabolic model of Phaseolibacter flectens ATCC 12775: 5 reactions and 6 genes.
The model file names no subsystems; reactions are grouped by the subsystem or pathway that their identifiers have in BiGG, VMH, KEGG or MetaCyc, so a group may be only a fragment of its pathway.

1. Malic enzyme (NAD), EC 1.1.1.39
   L-Malate + Nicotinamide adenine dinucleotide -> CO2 + Nicotinamide adenine dinucleotide - reduced + Pyruvate  (cytosol)
   Genes: WP_028684227.1

2. Inorganic diphosphatase, EC 3.6.1.1
   H2O + Diphosphate -> H+ + 2 Phosphate  (cytosol)
   Genes: WP_028684534.1 or WP_028684723.1 or WP_028686145.1

3. Inorganic triphosphatase, EC 3.6.1.25
   H2O + Inorganic triphosphate -> H+ + Phosphate + Diphosphate  (cytosol)
   Genes: WP_028684534.1 or WP_028686145.1

4. Phosphoenolpyruvate carboxylase, EC 4.1.1.31
   CO2 + H2O + Phosphoenolpyruvate -> H+ + Oxaloacetate + Phosphate  (cytosol)
   Genes: WP_028684878.1

5. Phosphoenolpyruvate carboxykinase, EC 4.1.1.49
   ATP + Oxaloacetate -> ADP + CO2 + Phosphoenolpyruvate  (cytosol)
   Genes: WP_028685302.1

Subsystem: Anaplerotic Reactions